Organism: Rhynchophorus ferrugineus. Proteins placed by automatic annotation (unreviewed entries).

Member: glycogen(starch) synthase (EC 2.4.1.11). Genes: GWI33_021715 (A0A834IPB9)
  [(1->4)-alpha-D-glucosyl](n) + UDP-alpha-D-glucose = [(1->4)-alpha-D-glucosyl](n+1) + UDP + H(+) [RHEA:18549]
Member: UTP--glucose-1-phosphate uridylyltransferase (EC 2.7.7.9). Genes: GWI33_003925 (A0A834HJA4)
  alpha-D-glucose 1-phosphate + UTP + H(+) = UDP-alpha-D-glucose + diphosphate [RHEA:19889]

Pathway: glycogen biosynthesis (glycan biosynthesis) in Rhynchophorus ferrugineus.
